Varunaivibrio sulfuroxidans TC8

Carbohydrate-active enzymes of this genome, by CAZy family (locus or protein name [GenBank protein]).
Taxonomy ID: 1773489
Lineage: cellular organisms; Bacteria; Pseudomonadati; Pseudomonadota; Alphaproteobacteria; Rhodospirillales; Magnetovibrionaceae; Varunaivibrio
Glycoside Hydrolases (GH) in 11 proteins; GlycosylTransferases (GT) in 23 proteins; Carbohydrate Esterases (CE) in 1 proteins; Carbohydrate-Binding Modules (CBM) in 3 proteins

GH3 (1): P3M64_01390 (NagZ) [WES31061.1]
GH13 (1): P3M64_13570 [WES30647.1]
GH23 (2): P3M64_11770 [WES30303.1]; P3M64_02940 [WES31344.1]
GH73 (1): P3M64_09655 [WES29903.1]
GH102 (1): P3M64_09235 [WES29828.1]
GH103 (1): P3M64_02115 [WES31196.1]
GH108 (1): P3M64_14190 [WES30761.1]
GH191 (1): P3M64_01655 [WES31109.1]
GHnc (2): P3M64_08955 [WES29776.1]; P3M64_04630 [WES31661.1]
GT2 (7): P3M64_08670 [WES29722.1]; P3M64_10035 [WES29974.1]; P3M64_06230 [WES31951.1]; P3M64_01555 [WES31092.1]; P3M64_13980 [WES30721.1]; P3M64_11700 [WES30291.1]; P3M64_11785 [WES30306.1]
GT4 (6): P3M64_11170 [WES32224.1]; P3M64_10040 [WES29975.1]; P3M64_08690 [WES29726.1]; P3M64_13020 [WES30545.1]; P3M64_13985 [WES30722.1]; P3M64_10945 [WES30151.1]
GT9 (2): P3M64_10950 [WES30152.1]; P3M64_13975 [WES30720.1]
GT19 (1): P3M64_03170 (LpxB) [WES31388.1]
GT28 (1): P3M64_13430 (MurG) [WES30621.1]
GT30 (1): P3M64_10790 [WES30120.1]
GT41 (1): P3M64_13175 [WES30573.1]
GT51 (2): P3M64_07945 [WES29585.1]; P3M64_13225 [WES30582.1]
GTnc (2): P3M64_01560 [WES31093.1]; P3M64_02255 [WES31218.1]
CE11 (1): P3M64_13465 (LpxC) [WES30628.1]
CBM50 (2): P3M64_04215 [WES31582.1]; P3M64_06390 [WES31980.1]
CBM50+CBM50 (1): P3M64_01440 [WES31070.1]